Heme O biosynthesis in Natronobacterium gregoryi SP2

Class: Porphyrin-containing compound metabolism. Proteins placed by automatic annotation (unreviewed entries).

Sub-pathway: heme O from protoheme
Step 1 of 1: heme o synthase (EC 2.5.1.141). Genes: ctaB (Natgr_0675, L0AFJ4)
  heme b + (2E,6E)-farnesyl diphosphate + H2O = Fe(II)-heme o + diphosphate [RHEA:28070]
